L-serine biosynthesis in Thalassospira lohafexi

Class: Amino-acid biosynthesis. Proteins placed by automatic annotation (unreviewed entries).

Sub-pathway: L-serine from 3-phospho-D-glycerate
Step 1 of 3: phosphoglycerate dehydrogenase (EC 1.1.1.95); 2-oxoglutarate reductase (EC 1.1.1.399). Genes: COO92_15885 (A0A2N3L401)
  (2R)-3-phosphoglycerate + NAD(+) = 3-phosphooxypyruvate + NADH + H(+) [RHEA:12641]
  (R)-2-hydroxyglutarate + NAD(+) = 2-oxoglutarate + NADH + H(+) [RHEA:49612]
Step 2 of 3: phosphoserine transaminase (EC 2.6.1.52). Genes: COO92_04080 (A0A2N3L8W4)
  O-phospho-L-serine + 2-oxoglutarate = 3-phosphooxypyruvate + L-glutamate [RHEA:14329]
Step 3 of 3: phosphoserine phosphatase (EC 3.1.3.3). Genes: serB (COO92_03165, A0A2N3LC52)
  O-phospho-D-serine + H2O = D-serine + phosphate [RHEA:24873]
  O-phospho-L-serine + H2O = L-serine + phosphate [RHEA:21208]
